# Two-component system - Thermanaerovibrio acidaminovorans
KEGG pathway tai02020
Organism: Thermanaerovibrio acidaminovorans (Prokaryotes > Bacteria > Synergistota > Thermanaerovibrio)
Derived from the reference map by orthology, which does not show that the pathway is active here.
Class: Environmental Information Processing > Signal transduction

[Interactions and regulation (reference wiring, genes placed by orthology)]
  Orthophosphate is linked to Taci_0089 [phoR] (relation type not given).
  Taci_0089 [phoR] activates Taci_0090 [phoB] by phosphorylation.
  Taci_0090 [phoB] induces expression of Taci_0198 [ALP].
  The complex of Taci_0357 [cheA]/Taci_1310 [cheA] + Taci_0133 [mcp] group (Taci_0133 [mcp], Taci_0247 [mcp], Taci_0283 [mcp], Taci_0285 [mcp], Taci_0309 [mcp], Taci_0320 [mcp], Taci_0323 [mcp], Taci_0556 [mcp], Taci_1453 [mcp], Taci_1590 [mcp], Taci_1730 [mcp]) + Taci_0359 [cheW]/Taci_0361 [cheW]/Taci_1537 [cheW] activates Taci_0265 [cheY]/Taci_0531 [cheY]/Taci_1321 [cheY], Taci_0356 [cheB]/Taci_1311 [cheB] and Taci_1572 [cheV] by phosphorylation.
  Taci_0356 [cheB]/Taci_1311 [cheB] inhibits Taci_0133 [mcp] group by demethylation.
  Taci_0360 [cheR]/Taci_0862 [cheR] activates Taci_0133 [mcp] group by methylation.
  Taci_0663 [flgM] inhibits Taci_1306 [fliA].

[Genes]
  Taci_0089: PAS/PAC sensor signal transduction histidine kinase [K07636; EC 2.7.13.3]
  Taci_0090: two component transcriptional regulator, winged helix family [K07657]
  Taci_0198: Alkaline phosphatase [K01077; EC 3.1.3.1]
  Taci_0095: phosphate binding protein [K02040]
  Taci_0715: protease Do [K04771; EC 3.4.21.107]
  Taci_1411: PDZ/DHR/GLGF domain protein [K04771; EC 3.4.21.107]
  Taci_0670: flagellin domain protein [K02406]
  Taci_1306: RNA polymerase, sigma 28 subunit, FliA/WhiG [K02405]
  Taci_1326: MotA/TolQ/ExbB proton channel [K02556]
  Taci_0338: protein of unknown function DUF112 transmembrane [K07793]
  Taci_0337: hypothetical protein [K07794]
  Taci_0336: conserved hypothetical protein [K07795]
  Taci_0001: chromosomal replication initiator protein DnaA [K02313]
  Taci_1673: citrate lyase ligase [K01910; EC 6.2.1.22]
  Taci_0022: citrate lyase subunit gamma [K01646]
  Taci_0339: citrate lyase subunit gamma [K01646]
  Taci_1369: citrate lyase acyl carrier protein [K01646]
  Taci_0023: Citrate (pro-3S)-lyase [K01644; EC 4.1.3.34]
  Taci_0340: Citrate (pro-3S)-lyase [K01644; EC 4.1.3.34]
  Taci_1370: Citrate (pro-3S)-lyase [K01644; EC 4.1.3.34]
  Taci_0024: citrate lyase, alpha subunit [K01643; EC 2.8.3.10]
  Taci_0341: citrate lyase, alpha subunit [K01643; EC 2.8.3.10]
  Taci_1371: citrate lyase, alpha subunit [K01643; EC 2.8.3.10]
  Taci_1671: Phosphoribosyl-dephospho-CoA transferase (holo-ACP synthetase)-like protein [K05964; EC 2.7.7.61]
  Taci_0595: Triphosphoribosyl-dephospho-CoA synthase [K05966; EC 2.4.2.52]
  Taci_0196: response regulator receiver and unknown domain protein [K11692]
  Taci_1452: response regulator receiver and unknown domain protein [K11692]
  Taci_0215: Malate dehydrogenase (oxaloacetate-decarboxylating) [K00027; EC 1.1.1.38]
  Taci_0810: Malate dehydrogenase (oxaloacetate-decarboxylating) [K00027; EC 1.1.1.38]
  Taci_0668: carbon storage regulator, CsrA [K03563]
  Taci_0800: histidine kinase [K07777; EC 2.7.13.3]
  Taci_1272: glutamine synthetase catalytic region [K01915; EC 6.3.1.2]
  Taci_1547: Glutamate--ammonia ligase [K01915; EC 6.3.1.2]
  Taci_0360: MCP methyltransferase, CheR-type [K00575; EC 2.1.1.80]
  Taci_0862: MCP methyltransferase, CheR-type [K00575; EC 2.1.1.80]
  Taci_0133: methyl-accepting chemotaxis sensory transducer [K03406]
  Taci_0247: methyl-accepting chemotaxis sensory transducer [K03406]
  Taci_0283: methyl-accepting chemotaxis sensory transducer [K03406]
  Taci_0285: methyl-accepting chemotaxis sensory transducer [K03406]
  Taci_0309: methyl-accepting chemotaxis sensory transducer with Cache sensor [K03406]
  Taci_0320: methyl-accepting chemotaxis sensory transducer [K03406]
  Taci_0323: methyl-accepting chemotaxis sensory transducer with Cache sensor [K03406]
  Taci_0556: methyl-accepting chemotaxis sensory transducer with Cache sensor [K03406]
  Taci_1453: methyl-accepting chemotaxis sensory transducer [K03406]
  Taci_1590: methyl-accepting chemotaxis sensory transducer [K03406]
  Taci_1730: methyl-accepting chemotaxis sensory transducer with Cache sensor [K03406]
  Taci_0359: CheW protein [K03408]
  Taci_0361: CheW protein [K03408]
  Taci_1537: CheW protein [K03408]
  Taci_0357: CheA signal transduction histidine kinase [K03407; EC 2.7.13.3]
  Taci_1310: CheA signal transduction histidine kinase [K03407; EC 2.7.13.3]
  Taci_0265: response regulator receiver protein [K03413]
  Taci_0531: response regulator receiver protein [K03413]
  Taci_1321: response regulator receiver protein [K03413]
  Taci_0356: response regulator receiver modulated CheB methylesterase [K03412; EC 3.1.1.61, 3.5.1.44]
  Taci_1311: response regulator receiver modulated CheB methylesterase [K03412; EC 3.1.1.61, 3.5.1.44]
  Taci_1572: response regulator receiver modulated CheW protein [K03415]
  Taci_1443: TRAP dicarboxylate transporter-DctP subunit [K11688]
  Taci_1456: TRAP dicarboxylate transporter-DctP subunit [K11688]
  Taci_1442: TRAP-type C4-dicarboxylate transport system small permease component-like protein [K11689]
  Taci_1455: Tripartite ATP-independent periplasmic transporter DctQ component [K11689]
  Taci_1441: TRAP dicarboxylate transporter, DctM subunit [K11690]
  Taci_1454: TRAP dicarboxylate transporter, DctM subunit [K11690]
  Taci_0436: transcriptional regulator, Crp/Fnr family [K10914]
  Taci_0795: Glutaminase [K01425; EC 3.5.1.2]
  Taci_1384: outer membrane efflux protein [K12340]
  Taci_1525: outer membrane efflux protein [K12340]
  Taci_0940: UDP-N-acetylglucosamine 2-epimerase [K01791; EC 5.1.3.14]
  Taci_0663: Anti-sigma-28 factor FlgM family protein [K02398]
